One subsystem of Path2Models BMID000000142524, a genome-scale metabolic model of Erwinia pyrifoliae (strain DSM 12163 / CIP 106111 / Ep16/96): 16 reactions and 13 genes.
The model assigns no subsystems; reactions are grouped by the KEGG pathway of their KEGG reaction, so a group may be only a fragment of its pathway. Arrows are two-way because the pipeline did not curate directions.

1. Biotinyl-5'-AMP:apo-[carboxylase] ligase (AMP-forming), EC 6.3.4.10, 6.3.4.11, 6.3.4.15, 6.3.4.9
   H(+) + AMP + Holo-[carboxylase] <=> biotinyl-5'-AMP + Apo-[carboxylase]  (intracellular)
   Genes: EPYR_00249
   KEGG R05145

2. biotin:CoA ligase (AMP-forming), EC 6.2.1.11, 6.3.4.10, 6.3.4.11, 6.3.4.15, 6.3.4.9
   H(+) + ATP + biotin <=> diphosphate(3-) + biotinyl-5'-AMP  (intracellular)
   Genes: EPYR_00249
   KEGG R01074

3. 7,8-Diaminononanoate:carbon-dioxide cyclo-ligase, EC 6.3.3.3
   3 H(+) + dethiobiotin(1-) + ADP + phosphate <=> 7,8-diaminononanoate cation + CO(2) + ATP  (intracellular)
   Genes: EPYR_01990 or EPYR_02594
   KEGG R03182

4. 6-Carboxyhexanoyl-CoA:L-alanine C-carboxyhexanoyltransferase (decarboxylating), EC 2.3.1.47
   H(+) + L-alanine zwitterion + pimeloyl-CoA(5-) <=> 8-amino-7-oxononanoic acid zwitterion + CoA + CO(2)  (intracellular)
   Genes: EPYR_02596
   KEGG R03210

5. S-Adenosyl-L-methionine:8-amino-7-oxononanoate aminotransferase, EC 2.6.1.62
   8-amino-7-oxononanoic acid zwitterion + S-adenosyl-L-methionine <=> 7,8-diaminononanoate cation + S-adenosyl-4-methylthio-2-oxobutanoate  (intracellular)
   Genes: EPYR_02598
   KEGG R03231

6. RXN-11484.c, EC 2.3.1.47
   8-amino-7-oxononanoic acid zwitterion + CO(2) + holo-[acyl-carrier protein] <=> Pimelyl-[acyl-carrier protein] + L-alanine zwitterion  (intracellular)
   Genes: EPYR_02596
   KEGG R10124

7. pimelyl-[acyl-carrier protein] methyl ester hydrolase, EC 3.1.1.85
   Pimelyl-[acyl-carrier protein] + methanol <=> Pimelyl-[acyl-carrier protein] methyl ester + H2O  (intracellular)
   Genes: EPYR_03696
   KEGG R09725

8. glutaryl-[acp]-methyl-ester:malonyl-[acyl-carrier protein] C-acyltransferase (decarboxylating), EC 2.3.1.179, 2.3.1.41
   CO(2) + holo-[acyl-carrier protein] + 3-Ketopimeloyl-[acp] methyl ester <=> carboxyacetyl-[acyl-carrier protein] + Glutaryl-[acp] methyl ester  (intracellular)
   Genes: EPYR_01292 or EPYR_02310
   KEGG R10119

9. S-adenosyl-L-methionine:malonyl-CoA O-methyltransferase, EC 2.1.1.197
   H(+) + S-adenosyl-L-homocysteine + Malonyl-[acp] methyl ester <=> S-adenosyl-L-methionine + carboxyacetyl-[acyl-carrier protein]  (intracellular)
   Genes: EPYR_02595
   KEGG R09543

10. dethiobiotin:sulfur sulfurtransferase, EC 2.8.1.6
   2 H(+) + dethiobiotin(1-) + 2 S-adenosyl-L-methionine + 2 e(-) + a sulfur acceptor <=> biotin + 2 5'-deoxyadenosine + 2 L-methionine zwitterion  (intracellular)
   Genes: EPYR_02597
   KEGG R01078

11. Biotin sulfoxide reductase, EC 1.-.-.-
   H2O + biotin + NADP(+) <=> H(+) + biotinate sulfoxide + NADPH  (intracellular)
   Genes: EPYR_03157
   KEGG R10127

12. malonyl-[acyl-carrier protein]-methyl-ester:malonyl-[acyl-carrier protein] C-acyltransferase, EC 2.3.1.179, 2.3.1.41
   CO(2) + holo-[acyl-carrier protein] + 3-Ketoglutaryl-[acp] methyl ester <=> carboxyacetyl-[acyl-carrier protein] + Malonyl-[acp] methyl ester  (intracellular)
   Genes: EPYR_01292 or EPYR_02310
   KEGG R10115

13. 3-hydroxyglutaryl-[acp]-methyl-ester:NADP+ oxidoreductase, EC 1.1.1.100
   H(+) + NADPH + 3-Ketoglutaryl-[acp] methyl ester <=> NADP(+) + 3-Hydroxyglutaryl-[acp] methyl ester  (intracellular)
   Genes: EPYR_02312
   KEGG R10116

14. 3-hydroxyglutaryl-[acp]-methyl-ester hydro-lyase, EC 4.2.1.59
   H2O + Enoylglutaryl-[acp] methyl ester <=> 3-Hydroxyglutaryl-[acp] methyl ester  (intracellular)
   Genes: EPYR_00929
   KEGG R10117

15. 3-hydroxypimeloyl-[acp]-methyl-ester:NADP+ oxidoreductase, EC 1.1.1.100
   H(+) + NADPH + 3-Ketopimeloyl-[acp] methyl ester <=> NADP(+) + 3-Hydroxypimeloyl-[acp] methyl ester  (intracellular)
   Genes: EPYR_02312
   KEGG R10120

16. 3-hydroxypimeloyl-[acp]-methyl-ester hydro-lyase, EC 4.2.1.59
   H2O + Enoylpimeloyl-[acp] methyl ester <=> 3-Hydroxypimeloyl-[acp] methyl ester  (intracellular)
   Genes: EPYR_00929
   KEGG R10121

Genes: EPYR_00249, EPYR_02597, EPYR_01990, EPYR_02594, EPYR_02598, EPYR_02596, EPYR_03696, EPYR_02595, EPYR_02312, EPYR_00929, EPYR_01292, EPYR_02310, EPYR_03157

Subsystem: Biotin metabolism